A KEGG organism pathway
Organism: Oncorhynchus tshawytscha (Chinook salmon) (Eukaryotes > Animals > Fishes > other Teleostei)
Genes are placed on KEGG's reference pathway by orthology. The organism may not use every step.

Genes:
112247021: DNA replication licensing factor mcm5 [K02209; EC 5.6.2.3]
121844909: DNA replication licensing factor mcm5-like [K02209; EC 5.6.2.3]
mcm7 (112221123): DNA replication licensing factor MCM7 [K02210; EC 5.6.2.3]
112226810: DNA replication licensing factor mcm4 [K02212; EC 5.6.2.3]
112260610: DNA replication licensing factor mcm4 [K02212; EC 5.6.2.3]
pola1 (112234911): DNA polymerase alpha catalytic subunit [K02320; EC 2.7.7.7]
pola2 (112221139): DNA polymerase alpha subunit B [K02321]
pole (112263293): DNA polymerase epsilon catalytic subunit A [K02324; EC 2.7.7.7]
pole2 (112262096): DNA polymerase epsilon subunit 2 isoform X1 [K02325; EC 2.7.7.7]
pole3 (112220048): DNA polymerase epsilon subunit 3 [K02326; EC 2.7.7.7]
pold1 (112238545): DNA polymerase delta catalytic subunit [K02327; EC 2.7.7.7]
pold2 (112262622): DNA polymerase delta subunit 2 [K02328]
112222032: DNA replication licensing factor mcm2-like [K02540; EC 5.6.2.3]
112246280: DNA replication licensing factor mcm2 [K02540; EC 5.6.2.3]
112249817: zygotic DNA replication licensing factor mcm3-like [K02541; EC 5.6.2.3]
mcm3l (112251297): MCM3 minichromosome maintenance deficient 3 (S. cerevisiae), like [K02541; EC 5.6.2.3]
112247427: zygotic DNA replication licensing factor mcm6-B-like [K02542; EC 5.6.2.3]
mcm6l (112260518): MCM6 minichromosome maintenance deficient 6, like [K02542; EC 5.6.2.3]
112215793: DNA primase small subunit isoform X1 [K02684; EC 2.7.7.102]
prim1 (112222162): DNA primase small subunit [K02684; EC 2.7.7.102]
prim2 (112256773): DNA primase large subunit [K02685]
112214349: single-stranded DNA-binding protein, mitochondrial isoform X1 [K03111]
112216860: single-stranded DNA-binding protein, mitochondrial isoform X1 [K03111]
112217880: ribonuclease H1 isoform X1 [K03469; EC 3.1.26.4]
rnaseh1 (112250517): ribonuclease H1 [K03469; EC 3.1.26.4]
pold3 (112228871): DNA polymerase delta subunit 3 isoform X1 [K03504]
pold4 (112261376): DNA polymerase delta subunit 4 [K03505]
112251792: DNA polymerase epsilon subunit 4 isoform X1 [K03506; EC 2.7.7.7]
pole4 (112252208): DNA polymerase epsilon subunit 4 [K03506; EC 2.7.7.7]
fen1 (112215289): flap endonuclease 1 [K04799; EC 3.1.-.-]
zgc:110269 (112260239): probable flap endonuclease 1 homolog isoform X1 [K04799; EC 3.1.-.-]
112248619: proliferating cell nuclear antigen [K04802]
112262735: proliferating cell nuclear antigen [K04802]
112265533: replication protein A 70 kDa DNA-binding subunit isoform X1 [K07466]
rpa1 (112267112): replication protein A 70 kDa DNA-binding subunit isoform X1 [K07466]
112223102: replication protein A 32 kDa subunit [K10739]
rpa2 (112246531): replication protein A 32 kDa subunit [K10739]
112264614: replication protein A 32 kDa subunit-like [K10739]
112229607: replication protein A 14 kDa subunit [K10740]
rpa3 (112264588): replication protein A 14 kDa subunit [K10740]
dna2 (112257315): DNA replication ATP-dependent helicase\/nuclease DNA2 isoform X1 [K10742; EC 5.6.2.3, 3.1.-.-]
rnaseh2a (112236668): ribonuclease H2 subunit A [K10743; EC 3.1.26.4]
rnaseh2b (112242026): ribonuclease H2 subunit B [K10744]
rnaseh2c (112221147): ribonuclease H2 subunit C [K10745]
lig1 (112236506): DNA ligase 1 [K10747; EC 6.5.1.1, 6.5.1.6, 6.5.1.7]
112237891: LOW QUALITY PROTEIN: replication factor C subunit 1 [K10754]
rfc2 (112228475): replication factor C subunit 2 isoform X1 [K10755]
112248321: replication factor C subunit 4 isoform X1 [K10755]
112251032: replication factor C subunit 4 isoform X1 [K10755]
rfc3 (112239162): replication factor C subunit 3 [K10756]
rfc5 (112262561): replication factor C subunit 5 [K10756]

The pathway described above: DNA replication - Oncorhynchus tshawytscha (Chinook salmon)
KEGG pathway otw03030
Class: Genetic Information Processing > Replication and repair

A complex network of interacting proteins and enzymes is required for DNA replication. Generally, DNA replication follows a multistep enzymatic pathway. At the DNA replication fork, a DNA helicase (DnaB or MCM complex) precedes the DNA synthetic machinery and unwinds the duplex parental DNA in cooperation with the SSB or RPA. On the leading strand, replication occurs continuously in a 5 to 3 direction, whereas on the lagging strand, DNA replication occurs discontinuously by synthesis and joining of short Okazaki fragments. In prokaryotes, the leading strand replication apparatus consists of a DNA polymerase (pol III core), a sliding clamp (beta), and a clamp loader (gamma delta complex). The DNA primase (DnaG) is needed to form RNA primers. Normally, during replication of the lagging-strand DNA template, an RNA primer is removed either by an RNase H or by the 5 to 3 exonuclease activity of DNA pol I, and the DNA ligase joins the Okazaki fragments. In eukaryotes, three DNA polymerases (alpha, delta, and epsilon) have been identified. DNA primase forms a permanent complex with DNA polymerase alpha. PCNA and RFC function as a clamp and a clamp loader. FEN 1 and RNase H1 remove the RNA from the Okazaki fragments and DNA ligase I joins the DNA.
